Organism: Eutrema salsugineum
Source: EsalsugineumCyc enzyme list, placed on PMN pathways by enzyme name (computationally predicted pathway/genome database)

Reactions in order:
1. UDP-α-D-glucose + trans-zeatin-O-glucoside => H+ + trans-zeatin-O-glucoside-7-N-glucoside + UDP (EC 2.4.1)
   enzyme: trans-zeatin-O-glucoside UDP glycosyltransferase, encoded by THHALV10010354M.G, THHALV10013513M.G
2. UDP-α-D-glucose + cis-zeatin => H+ + cis-zeatin-7-N-glucoside + UDP (EC 2.4.1)
   enzyme: UDP-glucose:cis-zeatin 7-N-glucosyltransferase, encoded by THHALV10010354M.G, THHALV10013513M.G
3. UDP-α-D-glucose + kinetin => H+ + kinetin-7-N-glucoside + UDP (EC 2.4.1)
   enzyme: UDP-glucose:kinetin 7-N-glucosyltransferase, encoded by THHALV10010354M.G, THHALV10013513M.G
4. UDP-α-D-glucose + benzyladenine => H+ + benzyladenine-7-N-glucoside + UDP (EC 2.4.1)
   enzyme: UDP-glucose:benzyladenine 7-N-glucosyltransferase, encoded by THHALV10010354M.G, THHALV10013513M.G
5. UDP-α-D-glucose + N6-dimethylallyladenine => H+ + isopentenyladenine-7-N-glucoside + UDP (EC 2.4.1)
   enzyme: UDP-glucose:isopentenyladenine 7-N-glucosyltransferase, encoded by THHALV10010354M.G, THHALV10013513M.G
6. UDP-α-D-glucose + dihydrozeatin => H+ + dihydrozeatin-7-N-glucose + UDP (EC 2.4.1)
   no enzyme is linked to this step in the database
7. UDP-α-D-glucose + trans-zeatin => H+ + trans-zeatin-7-N-glucoside + UDP (EC 2.4.1)
   enzyme: UDP-glucose:trans-zeatin 7-N-glucosyltransferase, encoded by THHALV10010354M.G, THHALV10013513M.G

Genes (2): THHALV10010354M.G, THHALV10013513M.G

This is the pathway cytokinins 7-N-glucoside biosynthesis

Identifier: PWY-2881
Synonyms: cytokinins conjugates biosynthesis
Pathway class: Cytokinin Biosynthesis; Metabolic Clusters
Evidence in the reference record: experimental
References: PMID 1534621, 15342621

Summary (from the reference record of this pathway):
Several types of cytokinins conjugation exist which render cytokinins inactive. When plants are subjected to high levels of cytokinin application, the major conjugate that forms is the 7-N-glucoside [PMID 15342621]. In contrast to the O-glucosides, the 7-N- and 9-N-glucosides are resistant to glucosidases [PMID 8235622], and this feature, together with their accimilation in the plant, has led to the suggestion that N-glucosylation is involved in detoxification [PMID 15342621].
